Response to heavy metals

Organism: Lactuca sativa
Source: Plant Reactome R-LSA-9618278; GO: response to abiotic stimulus (GO:0009628)

Inferred computationally, by protein orthology, from the curated rice pathway; names of forms and residue numbers follow that pathway's proteins.

Part of: Responses to stimuli: abiotic stimuli and stresses
Sub-pathways:
- Arsenic uptake and detoxification
- Response to Aluminum stress

Participating genes (sub-pathways included) (34): gene-LSAT_1X106760, gene-LSAT_1X106860, gene-LSAT_1X110140, gene-LSAT_1X112160, gene-LSAT_1X64300, gene-LSAT_1X66080, gene-LSAT_2X108920, gene-LSAT_2X108980, gene-LSAT_2X109001, gene-LSAT_2X136760, gene-LSAT_2X76060, gene-LSAT_2X76100, gene-LSAT_2X98541, gene-LSAT_3X101560, gene-LSAT_3X13220, gene-LSAT_3X13280, gene-LSAT_3X47760, gene-LSAT_3X99980, gene-LSAT_4X172260, gene-LSAT_5X117101, gene-LSAT_5X9120, gene-LSAT_6X103140, gene-LSAT_6X33160, gene-LSAT_6X79881, gene-LSAT_6X97101, gene-LSAT_6X97121, gene-LSAT_6X97580, gene-LSAT_7X25241, gene-LSAT_7X31941, gene-LSAT_7X67660, gene-LSAT_8X123201, gene-LSAT_9X113520, gene-LSAT_9X117900, gene-LSAT_9X27320